Organism: Utricularia gibba
Source: MapMan bin assignment (PLAZA 5.0)

Genes assigned to this bin (8):
unitig_8.g4337, unitig_749.g13601, unitig_749.g13602, unitig_8.g4336, unitig_46.g18713, unitig_0.g2792, unitig_736.g22462, unitig_26.g9421

MapMan bin: Enzyme classification > EC_4 lyases > EC_4.3 carbon-nitrogen lyase
Identifier: 50.4.3
Parent bin: Enzyme classification > EC_4 lyases
